# Chemical carcinogenesis - receptor activation - Cricetulus griseus (Chinese hamster)
KEGG pathway cge05207
Organism: Cricetulus griseus (Chinese hamster) (Eukaryotes > Animals > Mammals > Rodents)
The steps and any description are KEGG's general ones. This genome's genes are matched to them by orthology.
Class: Human Diseases > Cancer: overview

Carcinogenesis is a multistage process that consists of initiation, promotion, and progression stages. Chemicals or environmental factors may act at any of these stages to induce and/or enhance the carcinogenic process. Based on their mode-of-action, carcinogens can be classified as genotoxic or non-genotoxic. Genotoxic agent begins their action at the deoxyribonucleic acid (DNA) level, causing DNA damage through several mechanisms. Non-genotoxic carcinogens are chemicals that cause the development of tumors through multiple non-genotoxic events and epigenetic alterations without direct interaction with DNA. One non-genotoxic mechanism involves receptor activation. Biological mechanisms involving receptor activation fall into two broad categories: (i) those that involve cell surface receptors and some intracellular receptors that activate signal transduction pathways, resulting in biological responses, including gene transcription, and (ii) those that involve intracellular receptors that translocate into the nucleus and act as transcription factors regulating gene expression. Both classes of receptors can be involved in mechanisms of carcinogenesis.

Interactions and regulation (reference wiring, genes placed by orthology)
Nicotine activates 100760319 [CHRNA7], Chrna4/Chrnb2, Chrna3/Chrnb4 and Chrna3/Chrnb2.
Chrna4/Chrnb2 activates Jak2.
Jak2 activates Stat3.
Stat3 induces expression of Ikbke and Ccnd1.
100760319 [CHRNA7] activates Arrb1/100750830 [ARRB] and Jak2.
Arrb1/100750830 [ARRB] activates Src.
Src activates Raf1.
Raf1 activates Rb1.
Rb1 has lost its interaction with E2f1.
E2f1 induces expression of Birc5/100769162 [BIRC5], Xiap, Cdc6 and Cdc25a.
4-(N-Nitrosomethylamino)-1-(3-pyridyl)-1-butanone activates 100760319 [CHRNA7], Chrna4/Chrnb2, Chrna3/Chrnb4 and Chrna3/Chrnb2.
N'-Nitrosonornicotine activates 100760319 [CHRNA7], Chrna4/Chrnb2, Chrna3/Chrnb4 and Chrna3/Chrnb2.
Calcium cation activates Pik3ca group (Pik3ca, Pik3cb, Pik3cd, Pik3r1, Pik3r2, 100774067 [PIK3R1_2_3]) and Hras group (Hras, Kras, Nras, 100771078 [KRAS], 113837633 [KRAS], 113837935 [KRAS], 113837956 [KRAS], 113837960 [KRAS], 113838098 [KRAS], 113838146 [KRAS], 113838228 [KRAS], 113838326 [KRAS], 113838417 [KRAS], 113838488 [KRAS], 113838583 [KRAS], 113838653 [KRAS], 113838676 [KRAS], 113838679 [KRAS], 113838692 [KRAS], 113838722 [KRAS], 113838746 [KRAS], 113838796 [KRAS], 113838818 [KRAS], 113838871 [KRAS], 113838872 [KRAS], 113838876 [KRAS], 113838892 [KRAS], 113838898 [KRAS], 113838914 [KRAS], 113838921 [KRAS], 113838942 [KRAS], 113838943 [KRAS], 113839007 [KRAS], 113839011 [KRAS], 113839127 [KRAS], 118239746 [KRAS], 118239767 [KRAS], 118239768 [KRAS], 118239770 [KRAS], 118239801 [KRAS], 118239825 [KRAS]).
Pik3ca group activates Phosphatidylinositol-3,4,5-trisphosphate.
Phosphatidylinositol-3,4,5-trisphosphate activates Akt3/Akt2/Akt1.
Akt3/Akt2/Akt1 activates Mtor, Nfkb1/Rela and Birc5/100769162 [BIRC5].
Hras group activates Raf1.
Raf1 activates Map2k1 group (Map2k1, Map2k2, 103158537 [MAP2K1], 113835540 [MAP2K1]) by phosphorylation.
Map2k1 group activates Mapk3/Mapk1 by phosphorylation.
Mapk3/Mapk1 activates Fos, 113834001 [JUN], Myc and Bcl2.
Serotonin indirectly activates Prkca/Prkcb/Prkcg.
Prkca/Prkcb/Prkcg activates Raf1.
Bombesin indirectly activates Prkca/Prkcb/Prkcg.
L-Adrenaline activates Adrb2/Adrb3/113834807 [ADRB1].
Adrb2/Adrb3/113834807 [ADRB1] activates Gnas/103158534 [GNAS] and Gnai2/Gnai1/Gnai3.
Gnai2/Gnai1/Gnai3 activates Pik3ca group.
Akt3/Akt2/Akt1 inhibits Bad by phosphorylation.
Gnas/103158534 [GNAS] activates Adcy1 group (Adcy1, Adcy2, Adcy3, Adcy4, Adcy5, Adcy6, Adcy7, Adcy9, 113837458 [ADCY8]).
Adcy1 group activates 3',5'-Cyclic AMP.
3',5'-Cyclic AMP activates Prkacb/Prkaca.
Prkacb/Prkaca activates Creb1 group (Creb1, Atf2, Atf4, Creb3l1, Creb3l4, Creb3l2, Creb3, Creb3l3, Creb5, Atf6b) by phosphorylation.
L-Noradrenaline activates Adrb2/Adrb3/113834807 [ADRB1].
Nicotine activates Adrb2/Adrb3/113834807 [ADRB1] and Chrna9.
Chrna9 activates Pik3ca group.
Pik3ca group activates Rps6ka3 group (Rps6ka3, Rps6ka6, Rps6ka1, 100773612 [RPS6KA]).
Akt3/Akt2/Akt1 activates Esr1/Esr2 by phosphorylation.
Rps6ka3 group activates Esr1/Esr2.
4-(N-Nitrosomethylamino)-1-(3-pyridyl)-1-butanone activates Adrb2/Adrb3/113834807 [ADRB1] and Chrna9.
Bisphenol A activates Esr1/Esr2.
Esr1/Esr2 activates Src.
Src activates Hras group.
Mapk3/Mapk1 activates Esr1/Esr2 by phosphorylation.
Estradiol-17beta activates Esr1/Esr2.
Bisphenol A activates Egfr.
Egfr activates Grb2.
Grb2 activates Sos1/Sos2.
Sos1/Sos2 activates Hras group.
The complex of Vdr/Fos/113834001 [JUN] + Esr1/Esr2 induces expression of Chrna9 and Ccnd3.
Arsenite/Sodium arsenite activates Egfr.
Egfr activates Pik3ca group.
Akt3/Akt2/Akt1 indirectly activates Mtor.
Mtor inhibits Eif4ebp1 by phosphorylation.
Mtor activates Rps6kb1/Rps6kb2 by phosphorylation.
Progesterone activates Paqr7/Paqr8/Paqr5, Pgr and Ar.
Paqr7/Paqr8/Paqr5 activates Pik3ca group.
Medroxyprogesterone acetate activates Paqr7/Paqr8/Paqr5, the complex of Pgr + Src, Pgr and Ar.
The complex of Pgr + Src activates Pik3ca group and Grb2.
Mir141 inhibits 100755571 [STAT5A]/100750571 [STAT5B].
Mir29b group (Mir29b, Mir29a, Mir29c, Mir29b-2) inhibits Klf4.
Pgr induces expression of Ccnd1, Tnfsf11, 100755571 [STAT5A]/100750571 [STAT5B], Bcl6, Klf5, Klf4, Wnt1, Notch2 and Jag1.
Pgr represses expression of Mir141 and Mir29b group.
Esr1/Esr2 induces expression of Egf, Fgf8 group (Fgf8, Fgf10, Fgf3, Fgf4, Fgf9, Fgf7, Fgf5, Fgf17, Fgf16, Fgf6, Fgf20, Fgf22, 100761504 [FGF]) and Dll1/Dll4/Dll3.
Ar represses expression of Mirlet7b group (Mirlet7b, Mirlet7c-1, Mirlet7f, Mirlet7g, Mirlet7d, Mirlet7a-1, Mir98).
2,3,7,8-Tetrachlorodibenzodioxin activates Ahr.
Benzo[a]pyrene activates Ahr.
Hexachlorobenzene activates Ahr.
3,3',4,4',5-Pentachlorobiphenyl activates Ahr.
DDT activates Nr1i3.
The complex of Ahr + Arnt induces expression of 100751269 [CYP1A1], 100759241 [CYP1B1], Ephx1 group (Ephx1, Ephx2, Ephx3, Ephx4, 100758590 [EPHX1]), Gstm3 group (Gstm3, Gsto1, Mgst3, Mgst2, Mgst1, 100750644 [GST], 100750937 [GST], 100752137 [GST], 100753172 [GST], 100753254 [GST], 100753467 [GST], 100753770 [GST], 100753857 [GST], 100754357 [GST], 100757858 [GST], 100759107 [GST], 100765453 [GST], 100765742 [GST], 100766034 [GST], 100766772 [GST], 100767530 [GST], 100767818 [GST], 100768110 [GST], 100768553 [GST], 113835189 [GST], 113835190 [GST]), 100750340 [UGT] group (100750340 [UGT], 100750549 [UGT], 100751325 [UGT], 100751639 [UGT], 100751798 [UGT], 100755423 [UGT], 100758624 [UGT], 100762380 [UGT], 100762673 [UGT], 100762963 [UGT], 100763430 [UGT], 100763538 [UGT], 100772229 [UGT], 103158560 [UGT], 113832765 [UGT], 113832766 [UGT], 113832767 [UGT], 113833621 [UGT], 118237867 [UGT], 118237869 [UGT], 118238327 [UGT], 118238328 [UGT]) and 100759787 [CYP2B] group (100759787 [CYP2B], 100760248 [CYP2B], 100762876 [CYP2B], 100763166 [CYP2B], 100763652 [CYP2B], 100765152 [CYP2B], 100765441 [CYP2B], 113837198 [CYP2B], 113838302 [CYP2B]).
Bis(2-ethylhexyl)phthalate activates Ppara.
Di(2-ethylhexyl) adipate activates Ppara.
Nafenopin activates Ppara.
Clofibrate activates Ppara.
Phenobarbital activates Nr1i3.
Gemfibrozil activates Ppara.
Trichloroacetate activates Ppara.
The complex of Nr1i3 + Rxra/Rxrb/Rxrg induces expression of 100759787 [CYP2B] group, 100766524 [CYP3A] group (100766524 [CYP3A], 100767391 [CYP3A], 100773059 [CYP3A], 100773351 [CYP3A]) and 100751269 [CYP1A1]/100755851 [CYP1A2].
Ppara binds Rxra/Rxrb/Rxrg.

Genes
100750340: UDP-glucuronosyltransferase 2B1 isoform X3 [K00699; EC 2.4.1.17]
100750549: LOW QUALITY PROTEIN: UDP-glucuronosyltransferase 1-8-like isoform X2 [K00699; EC 2.4.1.17]
100751325: UDP-glucuronosyltransferase 2B31 isoform X1 [K00699; EC 2.4.1.17]
100751639: LOW QUALITY PROTEIN: UDP-glucuronosyltransferase 2A3-like isoform X2 [K00699; EC 2.4.1.17]
100751798: UDP-glucuronosyltransferase 2B31 isoform X2 [K00699; EC 2.4.1.17]
100755423: UDP-glucuronosyltransferase 1-7C isoform X1 [K00699; EC 2.4.1.17]
100758624: UDP-glucuronosyltransferase 2B17 isoform X2 [K00699; EC 2.4.1.17]
100762380: UDP-glucuronosyltransferase 2B17 isoform X1 [K00699; EC 2.4.1.17]
100762673: UDP-glucuronosyltransferase 2A3 [K00699; EC 2.4.1.17]
100762963: UDP-glucuronosyltransferase 2A2 isoform X1 [K00699; EC 2.4.1.17]
100763430: UDP-glucuronosyltransferase 2B31 [K00699; EC 2.4.1.17]
100763538: UDP-glucuronosyltransferase 2B7 isoform X2 [K00699; EC 2.4.1.17]
100772229: UDP-glucuronosyltransferase 2B17-like isoform X2 [K00699; EC 2.4.1.17]
103158560: LOW QUALITY PROTEIN: UDP-glucuronosyltransferase 2A3-like [K00699; EC 2.4.1.17]
113832765: UDP-glucuronosyltransferase 2B31-like isoform X2 [K00699; EC 2.4.1.17]
113832766: UDP-glucuronosyltransferase 2B31-like isoform X1 [K00699; EC 2.4.1.17]
113832767: UDP-glucuronosyltransferase 2B17-like isoform X1 [K00699; EC 2.4.1.17]
113833621: UDP-glucuronosyltransferase 1-8-like [K00699; EC 2.4.1.17]
118237867: UDP-glucuronosyltransferase 1-5-like [K00699; EC 2.4.1.17]
118237869: UDP-glucuronosyltransferase 1A3-like [K00699; EC 2.4.1.17]
118238327: UDP-glucuronosyltransferase 1-8-like [K00699; EC 2.4.1.17]
118238328: UDP-glucuronosyltransferase 1-9-like [K00699; EC 2.4.1.17]
Gstm3 (100750357): glutathione S-transferase Mu 3 [K00799; EC 2.5.1.18]
100750644: glutathione S-transferase Mu 7 [K00799; EC 2.5.1.18]
100750937: glutathione S-transferase Mu 2 isoform X2 [K00799; EC 2.5.1.18]
100752137: glutathione S-transferase A2 isoform X1 [K00799; EC 2.5.1.18]
100753172: glutathione S-transferase alpha-5 [K00799; EC 2.5.1.18]
100753254: glutathione S-transferase A4 [K00799; EC 2.5.1.18]
100753467: glutathione S-transferase alpha-3 isoform X1 [K00799; EC 2.5.1.18]
100753770: glutathione S-transferase A6 isoform X2 [K00799; EC 2.5.1.18]
100753857: glutathione S-transferase A2 isoform X2 [K00799; EC 2.5.1.18]
100754357: glutathione S-transferase-like [K00799; EC 2.5.1.18]
100757858: glutathione S-transferase Mu 1 [K00799; EC 2.5.1.18]
Gsto1 (100758427): glutathione S-transferase omega-1 isoform X5 [K00799; EC 2.5.1.18]
100759107: glutathione S-transferase omega-2 isoform X2 [K00799; EC 2.5.1.18]
Mgst3 (100759236): microsomal glutathione S-transferase 3 [K00799; EC 2.5.1.18]
Mgst2 (100764249): microsomal glutathione S-transferase 2 [K00799; EC 2.5.1.18]
100765453: glutathione S-transferase theta-3 [K00799; EC 2.5.1.18]
100765742: glutathione S-transferase theta-4 [K00799; EC 2.5.1.18]
100766034: glutathione S-transferase theta-2 [K00799; EC 2.5.1.18]
100766772: glutathione S-transferase Y1 isoform X2 [K00799; EC 2.5.1.18]
100767530: glutathione S-transferase [K00799; EC 2.5.1.18]
100767818: glutathione S-transferase Mu 3 isoform X1 [K00799; EC 2.5.1.18]
100768110: glutathione S-transferase Mu 6 isoform X1 [K00799; EC 2.5.1.18]
100768553: glutathione S-transferase theta-1 isoform X1 [K00799; EC 2.5.1.18]
Mgst1 (100774867): microsomal glutathione S-transferase 1 [K00799; EC 2.5.1.18]
113835189: glutathione S-transferase A2-like isoform X2 [K00799; EC 2.5.1.18]
113835190: glutathione S-transferase A2-like [K00799; EC 2.5.1.18]
Pik3ca (100689251): phosphatidylinositol 4,5-bisphosphate 3-kinase catalytic subunit alpha isoform isoform X1 [K00922; EC 2.7.1.153]
Pik3cb (100689252): phosphatidylinositol 4,5-bisphosphate 3-kinase catalytic subunit beta isoform isoform X2 [K00922; EC 2.7.1.153]
Pik3cd (100769225): phosphatidylinositol 4,5-bisphosphate 3-kinase catalytic subunit delta isoform isoform X2 [K00922; EC 2.7.1.153]
Ephx1 (100750792): epoxide hydrolase 1 isoform X2 [K01253; EC 3.3.2.9]
100758590: epoxide hydrolase 1 isoform X2 [K01253; EC 3.3.2.9]
Bad (100760426): bcl2-associated agonist of cell death isoform X2 [K02158]
Bcl2 (100774873): apoptosis regulator Bcl-2 isoform X3 [K02161]
Cdc6 (100689243): cell division control protein 6 homolog [K02213]
Nfkb1 (100770607): nuclear factor NF-kappa-B p105 subunit isoform X3 [K02580]
Pik3r1 (100750761): phosphatidylinositol 3-kinase regulatory subunit alpha isoform X1 [K02649]
Pik3r2 (100771181): phosphatidylinositol 3-kinase regulatory subunit beta isoform X2 [K02649]
100774067: phosphatidylinositol 3-kinase regulatory subunit gamma isoform X1 [K02649]
Prkca (100766006): protein kinase C alpha type isoform X2 [K02677; EC 2.7.11.13]
Hras (100773737): GTPase HRas isoform X2 [K02833]
Sos1 (100757521): son of sevenless homolog 1 isoform X2 [K03099]
Sos2 (100769325): son of sevenless homolog 2 isoform X3 [K03099]
Wnt1 (100766046): proto-oncogene Wnt-1 [K03209]
Hsp90aa1 (100689397): heat shock protein HSP 90-alpha [K04079]
113834807: beta-1 adrenergic receptor [K04141]
Adrb2 (100758902): beta-2 adrenergic receptor isoform X2 [K04142]
Adrb3 (100775030): beta-3 adrenergic receptor [K04143]
Cacna1a (100758171): voltage-dependent P/Q-type calcium channel subunit alpha-1A isoform X2 [K04344]
Prkacb (100767097): cAMP-dependent protein kinase catalytic subunit beta isoform X2 [K04345; EC 2.7.11.11]
Prkaca (100768997): cAMP-dependent protein kinase catalytic subunit alpha isoform X2 [K04345; EC 2.7.11.11]
Egf (100763146): pro-epidermal growth factor isoform X2 [K04357]
Fgf8 (100750999): fibroblast growth factor 8 isoform X2 [K04358]
Fgf10 (100751051): fibroblast growth factor 10 [K04358]
Fgf3 (100757734): fibroblast growth factor 3 isoform X2 [K04358]
Fgf4 (100758023): fibroblast growth factor 4 isoform X2 [K04358]
Fgf9 (100759509): fibroblast growth factor 9 [K04358]
100761504: fibroblast growth factor 18 isoform X2 [K04358]
Fgf7 (100761599): fibroblast growth factor 7 [K04358]
Fgf5 (100763237): fibroblast growth factor 5 [K04358]
Fgf17 (100764611): fibroblast growth factor 17 isoform X1 [K04358]
Fgf16 (100767099): fibroblast growth factor 16 isoform X2 [K04358]
Fgf6 (100772115): fibroblast growth factor 6 [K04358]
Fgf20 (100773578): fibroblast growth factor 20 [K04358]
Fgf22 (103160353): fibroblast growth factor 22 isoform X2 [K04358]
Egfr (100774580): epidermal growth factor receptor isoform X1 [K04361; EC 2.7.10.1]
Grb2 (100769627): growth factor receptor-bound protein 2 isoform X1 [K04364]
Raf1 (100769018): RAF proto-oncogene serine/threonine-protein kinase [K04366; EC 2.7.11.1]
Map2k1 (100689403): dual specificity mitogen-activated protein kinase kinase 1 [K04368; EC 2.7.12.2]
103158537: Unknown dual specificity mitogen-activated protein kinase kinase 1-like isoform X2 [K04368; EC 2.7.12.2]
113835540: dual specificity mitogen-activated protein kinase kinase 1-like isoform X1 [K04368; EC 2.7.12.2]
Map2k2 (100774204): dual specificity mitogen-activated protein kinase kinase 2 isoform X2 [K04369; EC 2.7.12.2]
Mapk3 (100753149): mitogen-activated protein kinase 3 isoform X2 [K04371; EC 2.7.11.24]
Mapk1 (100759514): mitogen-activated protein kinase 1 isoform X2 [K04371; EC 2.7.11.24]
Rps6ka3 (100750954): ribosomal protein S6 kinase alpha-3 isoform X2 [K04373; EC 2.7.11.1]
Rps6ka6 (100756365): ribosomal protein S6 kinase alpha-6 isoform X3 [K04373; EC 2.7.11.1]
Rps6ka1 (100770849): ribosomal protein S6 kinase alpha-1 isoform X2 [K04373; EC 2.7.11.1]
100773612: ribosomal protein S6 kinase alpha-2 isoform X2 [K04373; EC 2.7.11.1]
Atf4 (100689386): cyclic AMP-dependent transcription factor ATF-4 [K04374]
Myc (100773301): myc proto-oncogene protein isoform X2 [K04377]
Fos (100689418): proto-oncogene c-Fos [K04379]
100750830: beta-arrestin-2 isoform X2 [K04439]
Arrb1 (100754574): beta-arrestin-1 isoform X1 [K04439]
Jak2 (100769337): tyrosine-protein kinase JAK2 [K04447; EC 2.7.10.2]
113834001: transcription factor AP-1 [K04448]
Atf2 (100754663): cyclic AMP-dependent transcription factor ATF-2 isoform X1 [K04450]
Akt3 (100752454): RAC-gamma serine/threonine-protein kinase [K04456; EC 2.7.11.1]
Akt2 (100768351): RAC-beta serine/threonine-protein kinase isoform X2 [K04456; EC 2.7.11.1]
Akt1 (100769460): RAC-alpha serine/threonine-protein kinase isoform X2 [K04456; EC 2.7.11.1]
Ccnd1 (100689063): G1/S-specific cyclin-D1 [K04503]
Gnai2 (100689068): guanine nucleotide-binding protein G(i) subunit alpha-2 [K04630]
Gnai1 (100689070): guanine nucleotide-binding protein G(i) subunit alpha-1 [K04630]
Gnai3 (100689072): guanine nucleotide-binding protein G(i) subunit alpha [K04630]
Gnas (100689067): guanine nucleotide-binding protein G(s) subunit alpha [K04632]
103158534: neuroendocrine secretory protein 55 [K04632]
Rps6kb1 (100757513): ribosomal protein S6 kinase beta-1 isoform X1 [K04688; EC 2.7.11.1]
Rps6kb2 (100760227): ribosomal protein S6 kinase beta-2 [K04688; EC 2.7.11.1]
Stat3 (100755865): signal transducer and activator of transcription 3 isoform X9 [K04692]
Xiap (100689374): baculoviral IAP repeat-containing protein 4 [K04725; EC 2.3.2.27]
Rela (100763542): transcription factor p65 isoform X4 [K04735]
Chrna3 (100763280): neuronal acetylcholine receptor subunit alpha-3 [K04805]
Chrna4 (100760001): neuronal acetylcholine receptor subunit alpha-4 [K04806]
100760319: neuronal acetylcholine receptor subunit alpha-7 isoform X2 [K04809]
Chrna9 (100756671): neuronal acetylcholine receptor subunit alpha-9 isoform X2 [K04810]
Chrnb2 (100761068): neuronal acetylcholine receptor subunit beta-2 [K04813]
Chrnb4 (100763565): neuronal acetylcholine receptor subunit beta-4 [K04815]
Cacna1b (100770495): voltage-dependent N-type calcium channel subunit alpha-1B isoform X3 [K04849]
Cacna1c (100754788): voltage-dependent L-type calcium channel subunit alpha-1C isoform X30 [K04850]
Cacna1d (100772497): voltage-dependent L-type calcium channel subunit alpha-1D isoform X1 [K04851]
Cacna1f (100757994): voltage-dependent L-type calcium channel subunit alpha-1F isoform X2 [K04853]
Cacna1s (100765508): voltage-dependent L-type calcium channel subunit alpha-1S isoform X5 [K04857]
Vegfa (100755957): LOW QUALITY PROTEIN: vascular endothelial growth factor A isoform X2 [K05448]
Tnfsf11 (100768715): tumor necrosis factor ligand superfamily member 11 isoform X2 [K05473]
Src (100757188): proto-oncogene tyrosine-protein kinase Src isoform X2 [K05704; EC 2.7.10.2]
Creb1 (100761582): cyclic AMP-responsive element-binding protein 1 isoform X1 [K05870]
Dll1 (100750697): delta-like protein 1 [K06051]
Dll4 (100763048): delta-like protein 4 isoform X2 [K06051]
Dll3 (100773804): delta-like protein 3 isoform X2 [K06051]
Jag1 (100750525): protein jagged-1 isoform X3 [K06052]
Rb1 (100752928): LOW QUALITY PROTEIN: retinoblastoma-associated protein isoform X2 [K06618]
Cdc25a (100767961): M-phase inducer phosphatase 1 [K06645; EC 3.1.3.48]
Mtor (100755421): serine/threonine-protein kinase mTOR [K07203; EC 2.7.11.1]
Eif4ebp1 (100769654): eukaryotic translation initiation factor 4E-binding protein 1 [K07205]
Ikbke (100761646): inhibitor of nuclear factor kappa-B kinase subunit epsilon isoform X11 [K07211; EC 2.7.11.10]
Ppara (100758990): peroxisome proliferator-activated receptor alpha isoform X3 [K07294]
100751269: cytochrome P450 1A1 [K07408; EC 1.14.14.1]
100755851: cytochrome P450 1A2 isoform X2 [K07409; EC 1.14.14.1]
100759241: cytochrome P450 1B1 isoform X2 [K07410; EC 1.14.14.1]
100759787: cytochrome P450 2B1 isoform X2 [K07412; EC 1.14.14.1]
100760248: cytochrome P450 2B1-like isoform X2 [K07412; EC 1.14.14.1]
100762876: cytochrome P450 2B1 [K07412; EC 1.14.14.1]
100763166: cytochrome P450 2B1-like isoform X3 [K07412; EC 1.14.14.1]
100763652: cytochrome P450 2B1 isoform X2 [K07412; EC 1.14.14.1]
100765152: cytochrome P450 2B1-like isoform X3 [K07412; EC 1.14.14.1]
100765441: cytochrome P450 2B1 [K07412; EC 1.14.14.1]
113837198: cytochrome P450 2B1-like [K07412; EC 1.14.14.1]
113838302: cytochrome P450 2B1-like [K07412; EC 1.14.14.1]
100766524: cytochrome P450 3A9 [K07424; EC 1.14.14.1]
100767391: cytochrome P450 3A9 [K07424; EC 1.14.14.1]
100773059: lithocholate 6-beta-hydroxylase [K07424; EC 1.14.14.1]
100773351: cytochrome P450 3A31 [K07424; EC 1.14.14.1]
Kras (100763178): GTPase KRas isoform X4 [K07827]
100771078: Unknown GTPase KRas-like isoform X2 [K07827]
113837633: Unknown GTPase KRas-like isoform X1 [K07827]
113837935: Unknown GTPase KRas-like isoform X2 [K07827]
113837956: Unknown GTPase KRas-like [K07827]
113837960: Unknown GTPase KRas-like [K07827]
113838098: Unknown GTPase KRas-like [K07827]
113838146: Unknown GTPase KRas-like isoform X1 [K07827]
113838228: Unknown GTPase KRas-like isoform X1 [K07827]
113838326: Unknown GTPase KRas-like [K07827]
113838417: Unknown GTPase KRas-like isoform X1 [K07827]
113838488: Unknown GTPase KRas-like [K07827]
113838583: Unknown GTPase KRas-like isoform X1 [K07827]
113838653: Unknown GTPase KRas-like isoform X2 [K07827]
113838676: Unknown GTPase KRas-like [K07827]
113838679: Unknown GTPase KRas-like isoform X1 [K07827]
113838692: Unknown GTPase KRas-like [K07827]
113838722: Unknown GTPase KRas-like isoform X1 [K07827]
113838746: Unknown GTPase KRas-like [K07827]
113838796: Unknown GTPase KRas-like isoform X1 [K07827]
113838818: Unknown GTPase KRas-like [K07827]
113838871: Unknown GTPase KRas-like [K07827]
113838872: Unknown GTPase KRas-like [K07827]
113838876: Unknown GTPase KRas-like [K07827]
113838892: Unknown GTPase KRas-like [K07827]
113838898: Unknown GTPase KRas-like [K07827]
113838914: Unknown GTPase KRas-like [K07827]
113838921: Unknown GTPase KRas-like [K07827]
113838942: Unknown GTPase KRas-like isoform X1 [K07827]
113838943: Unknown GTPase KRas-like isoform X1 [K07827]
113839007: Unknown GTPase HRas-like isoform X1 [K07827]
113839011: Unknown GTPase KRas-like [K07827]
113839127: Unknown GTPase KRas-like [K07827]
118239746: Unknown GTPase KRas-like isoform X1 [K07827]
118239767: Unknown GTPase KRas-like isoform X1 [K07827]
118239768: Unknown GTPase KRas-like [K07827]
118239770: Unknown GTPase KRas-like [K07827]
118239801: Unknown GTPase KRas-like [K07827]
118239825: Unknown GTPase KRas-like isoform X1 [K07827]
Nras (100757614): GTPase NRas [K07828]
Adcy1 (100764561): adenylate cyclase type 1 [K08041; EC 4.6.1.1]
Adcy2 (100773811): adenylate cyclase type 2 isoform X2 [K08042; EC 4.6.1.1]
Adcy3 (100770498): adenylate cyclase type 3 [K08043; EC 4.6.1.1]
Adcy4 (100768998): adenylate cyclase type 4 [K08044; EC 4.6.1.1]
Adcy5 (100765958): LOW QUALITY PROTEIN: adenylate cyclase type 5 isoform X2 [K08045; EC 4.6.1.1]
Adcy6 (100768368): adenylate cyclase type 6 isoform X1 [K08046; EC 4.6.1.1]
Adcy7 (100756132): adenylate cyclase type 7 isoform X1 [K08047; EC 4.6.1.1]
113837458: adenylate cyclase type 8 isoform X1 [K08048; EC 4.6.1.1]
Adcy9 (100751372): adenylate cyclase type 9 isoform X1 [K08049; EC 4.6.1.1]
Rxra (100768377): retinoic acid receptor RXR-alpha isoform X2 [K08524]
Rxrb (100759059): LOW QUALITY PROTEIN: retinoic acid receptor RXR-beta isoform X2 [K08525]
Rxrg (100759819): retinoic acid receptor RXR-gamma [K08526]
Vdr (100767048): vitamin D3 receptor isoform X2 [K08539]
Nr1i3 (100768934): nuclear receptor subfamily 1 group I member 3 [K08541]
Esr1 (100768474): estrogen receptor isoform X2 [K08550]
Esr2 (100763291): estrogen receptor beta isoform X2 [K08551]
Pgr (100757656): progesterone receptor isoform X1 [K08556]
Ar (100752675): androgen receptor isoform X3 [K08557]
Ephx2 (100757328): bifunctional epoxide hydrolase 2 isoform X1 [K08726; EC 3.3.2.10, 3.1.3.76]
100769162: baculoviral IAP repeat-containing protein 5 isoform X2 [K08731]
Birc5 (118237651): baculoviral IAP repeat-containing protein 5 isoform X2 [K08731]
Creb5 (100764159): cyclic AMP-responsive element-binding protein 5 [K09047]
Creb3l1 (100762192): cyclic AMP-responsive element-binding protein 3-like protein 1 isoform X2 [K09048]
Creb3l4 (100766300): cyclic AMP-responsive element-binding protein 3-like protein 4 isoform X1 [K09048]
Creb3l2 (100771872): cyclic AMP-responsive element-binding protein 3-like protein 2 isoform X2 [K09048]
Creb3 (100772940): cyclic AMP-responsive element-binding protein 3 [K09048]
Creb3l3 (100774488): cyclic AMP-responsive element-binding protein 3-like protein 3 isoform X1 [K09048]
Atf6b (100767112): cyclic AMP-dependent transcription factor ATF-6 beta isoform X2 [K09049]
Ahr (100682538): aryl hydrocarbon receptor [K09093]
Arnt (100752106): aryl hydrocarbon receptor nuclear translocator isoform X8 [K09097]
Klf5 (100774271): Krueppel-like factor 5 isoform X2 [K09206]
Hsp90b1 (100773331): endoplasmin [K09487]
Ccnd3 (100766025): G1/S-specific cyclin-D3 isoform X1 [K10152]
100755571: signal transducer and activator of transcription 5A isoform X1 [K11223]
100750571: signal transducer and activator of transcription 5B isoform X2 [K11224]
Kpnb1 (100762896): importin subunit beta-1 isoform X2 [K14293]
Kpna6 (100754505): importin subunit alpha-7 isoform X1 [K15042]
Kpna5 (100771427): importin subunit alpha-6 isoform X3 [K15042]
Kpna7 (100750897): importin subunit alpha-8 isoform X3 [K15043]
Kpna2 (100768235): importin subunit alpha-1 [K15043]
Bcl6 (100773755): B-cell lymphoma 6 protein isoform X1 [K15618]
Ptges3 (100774202): prostaglandin E synthase 3 isoform X3 [K15730; EC 5.3.99.3]
Mirlet7b (102464838): cgr-let-7b [K16980]
Mirlet7c-1 (102464839): cgr-let-7c [K16980]
Mirlet7f (102464840): cgr-let-7f [K16980]
Mirlet7g (102464841): cgr-let-7g-5p [K16980]
Mirlet7d (102465945): cgr-let-7d-5p [K16980]
Mirlet7a-1 (102466520): cgr-let-7a [K16980]
Mir98 (102466559): cgr-miR-98 [K16980]
Mir29b (102464909): cgr-miR-29b-5p [K16995]
Mir29a (102466114): cgr-miR-29a-5p [K16995]
Mir29c (102466542): cgr-miR-29c-5p [K16995]
Mir29b-2 (114483699): cgr-miR-29b [K16995]
Mir141 (102464860): cgr-miR-141 [K17018]
E2f1 (100758556): LOW QUALITY PROTEIN: transcription factor E2F1 isoform X2 [K17454]
Aip (100759077): AH receptor-interacting protein [K17767]
Aipl1 (100760409): aryl-hydrocarbon-interacting protein-like 1 isoform X2 [K17767]
Klf4 (100763533): Krueppel-like factor 4 isoform X1 [K17846]
Fgf2 (100757429): fibroblast growth factor 2 isoform X2 [K18497]
Prkcb (100760922): protein kinase C beta type isoform X2 [K19662; EC 2.7.11.13]
Prkcg (100762950): protein kinase C gamma type isoform X2 [K19663; EC 2.7.11.13]
Notch2 (100771788): neurogenic locus notch homolog protein 2 isoform X2 [K20994]
Ephx3 (100753937): epoxide hydrolase 3 [K22368; EC 3.3.2.10]
Ephx4 (100761937): epoxide hydrolase 4 [K22369; EC 3.3.-.-]
Kpna4 (100757318): importin subunit alpha-3 isoform X2 [K23583]
Kpna3 (100761838): importin subunit alpha-4 isoform X3 [K23583]
100765686: importin subunit alpha-5 [K23940]
Paqr7 (100762071): membrane progestin receptor alpha [K25039]
Paqr8 (100774609): membrane progestin receptor beta [K25040]
Paqr5 (100754586): membrane progestin receptor gamma [K25041]
